Terpenoid backbone biosynthesis - Thiolapillus brandeum
KEGG pathway tbn00900
Organism: Thiolapillus brandeum (Prokaryotes > Bacteria > other Gammaproteobacteria > Thiolapillus)
Genes are placed on KEGG's reference pathway by orthology. The organism may not use every step.
Class: Metabolism > Metabolism of terpenoids and polyketides

Terpenoids, also known as isoprenoids, are a large class of natural products consisting of isoprene (C5) units. There are two biosynthetic pathways, the mevalonate pathway and the non-mevalonate pathway or the MEP/DOXP pathway, for the terpenoid building blocks: isopentenyl diphosphate (IPP) and dimethylallyl diphosphate (DMAPP). The action of prenyltransferases then generates higher-order building blocks: geranyl diphosphate (GPP), farsenyl diphosphate (FPP), and geranylgeranyl diphosphate (GGPP), which are the precursors of monoterpenoids (C10), sesquiterpenoids (C15), and diterpenoids (C20), respectively. Condensation of these building blocks gives rise to the precursors of sterols (C30) and carotenoids (C40). The MEP/DOXP pathway is absent in higher animals and fungi, but in green plants the MEP/DOXP and mevalonate pathways co-exist in separate cellular compartments. The MEP/DOXP pathway, operating in the plastids, is responsible for the formation of essential oil monoterpenes and linalyl acetate, some sesquiterpenes, diterpenes, and carotenoids and phytol. The mevalonate pathway, operating in the cytosol, gives rise to triterpenes, sterols, and most sesquiterpenes.

## C5 isoprenoid biosynthesis, non-mevalonate pathway (module M00096, partly present)
(1) D-Glyceraldehyde 3-phosphate + Pyruvate <=> 1-Deoxy-D-xylulose 5-phosphate. Pyruvate + D-Glyceraldehyde 3-phosphate <=> 1-Deoxy-D-xylulose 5-phosphate + CO2 (R05636, EC 2.2.1.7). Catalysed by 1-deoxy-D-xylulose-5-phosphate synthase: TBH_C0539.
(2) 1-Deoxy-D-xylulose 5-phosphate => 2-C-Methyl-D-erythritol 4-phosphate. 2-C-Methyl-D-erythritol 4-phosphate + NADP+ <=> 1-Deoxy-D-xylulose 5-phosphate + NADPH + H+ (R05688, EC 1.1.1.267). Catalysed by 1-deoxy-D-xylulose-5-phosphate reductoisomerase: TBH_C1157.
(3) 2-C-Methyl-D-erythritol 4-phosphate => 4-(Cytidine 5'-diphospho)-2-C-methyl-D-erythritol. 2-C-Methyl-D-erythritol 4-phosphate + CTP <=> 4-(Cytidine 5'-diphospho)-2-C-methyl-D-erythritol + Diphosphate (R05633, EC 2.7.7.60). Catalysed by 2-C-methyl-D-erythritol 4-phosphate cytidylyltransferase: TBH_C1655.
(4) 4-(Cytidine 5'-diphospho)-2-C-methyl-D-erythritol => 2-Phospho-4-(cytidine 5'-diphospho)-2-C-methyl-D-erythritol. 4-(Cytidine 5'-diphospho)-2-C-methyl-D-erythritol + ATP <=> 2-Phospho-4-(cytidine 5'-diphospho)-2-C-methyl-D-erythritol + ADP (R05634, EC 2.7.1.148). Catalysed by 4-diphosphocytidyl-2-C-methyl-D-erythritol kinase: TBH_C0284.
(5) 2-Phospho-4-(cytidine 5'-diphospho)-2-C-methyl-D-erythritol => 2-C-Methyl-D-erythritol 2,4-cyclodiphosphate. 2-Phospho-4-(cytidine 5'-diphospho)-2-C-methyl-D-erythritol <=> 2-C-Methyl-D-erythritol 2,4-cyclodiphosphate + CMP (R05637, EC 4.6.1.12). Catalysed by 2-C-methyl-D-erythritol 2,4-cyclodiphosphate synthase: TBH_C1893.
(6) 2-C-Methyl-D-erythritol 2,4-cyclodiphosphate => 1-Hydroxy-2-methyl-2-butenyl 4-diphosphate. 2-C-Methyl-D-erythritol 2,4-cyclodiphosphate + 2 Reduced ferredoxin <=> 1-Hydroxy-2-methyl-2-butenyl 4-diphosphate + H2O + 2 Oxidized ferredoxin (R08689, EC 1.17.7.1). Catalysed by (E)-4-hydroxy-3-methylbut-2-enyl-diphosphate synthase: TBH_C1073. Alternatively: 1-Hydroxy-2-methyl-2-butenyl 4-diphosphate + H2O + Oxidized flavodoxin <=> 2-C-Methyl-D-erythritol 2,4-cyclodiphosphate + Reduced flavodoxin (R10859, EC 1.17.7.3). Catalysed by (E)-4-hydroxy-3-methylbut-2-enyl-diphosphate synthase: TBH_C1073.
(7) 1-Hydroxy-2-methyl-2-butenyl 4-diphosphate => Isopentenyl diphosphate. 1-Hydroxy-2-methyl-2-butenyl 4-diphosphate + 2 Reduced ferredoxin + 2 H+ <=> Isopentenyl diphosphate + 2 Oxidized ferredoxin + H2O (R05884, EC 1.17.7.4). Catalysed by 4-hydroxy-3-methylbut-2-en-1-yl diphosphate reductase: TBH_C2334.
(8) Isopentenyl diphosphate <=> Dimethylallyl diphosphate. Reaction R01123. No gene is listed for this step.

## C10-C20 isoprenoid biosynthesis, bacteria (module M00364, partly present)
(1) Dimethylallyl diphosphate + Isopentenyl diphosphate => Geranyl diphosphate. Dimethylallyl diphosphate + Isopentenyl diphosphate <=> Diphosphate + Geranyl diphosphate (R01658, EC 2.5.1.1). Catalysed by farnesyl diphosphate synthase: TBH_C1196.
(2) Geranyl diphosphate + Isopentenyl diphosphate => trans,trans-Farnesyl diphosphate. Geranyl diphosphate + Isopentenyl diphosphate <=> Diphosphate + trans,trans-Farnesyl diphosphate (R02003, EC 2.5.1.10). Catalysed by farnesyl diphosphate synthase: TBH_C1196.
(3) trans,trans-Farnesyl diphosphate + Isopentenyl diphosphate => Geranylgeranyl diphosphate. Reaction R02061. No gene is listed for this step.

## Further reactions
* Acetyl-CoA <=> Acetoacetyl-CoA. 2 Acetyl-CoA <=> CoA + Acetoacetyl-CoA (R00238, EC 2.3.1.9). Catalysed by acetyl-CoA C-acetyltransferase: TBH_C1747.
* trans-Anhydromevalonate 5-phosphate => Isopentenyl phosphate. trans-Anhydromevalonate 5-phosphate <=> Isopentenyl phosphate + CO2 (R12895, EC 4.1.1.126). Catalysed by flavin prenyltransferase: TBH_C0202.
* 1-Hydroxy-2-methyl-2-butenyl 4-diphosphate => Dimethylallyl diphosphate. Dimethylallyl diphosphate + 2 Oxidized ferredoxin + H2O <=> 1-Hydroxy-2-methyl-2-butenyl 4-diphosphate + 2 Reduced ferredoxin + 2 H+ (R08210, EC 1.17.7.4). Catalysed by 4-hydroxy-3-methylbut-2-en-1-yl diphosphate reductase: TBH_C2334.
* trans,trans-Farnesyl diphosphate => di-trans,poly-cis-Undecaprenyl diphosphate. trans,trans-Farnesyl diphosphate + 8 Isopentenyl diphosphate <=> di-trans,poly-cis-Undecaprenyl diphosphate + 8 Diphosphate (R06447, EC 2.5.1.31). Catalysed by undecaprenyl diphosphate synthase: TBH_C1155.
* trans,trans-Farnesyl diphosphate => all-trans-Octaprenyl diphosphate. trans,trans-Farnesyl diphosphate + 5 Isopentenyl diphosphate <=> all-trans-Octaprenyl diphosphate + 5 Diphosphate (R09248, EC 2.5.1.90). Catalysed by octaprenyl-diphosphate synthase: TBH_C0975.
* S-Farnesyl protein => Protein C-terminal S-farnesyl-L-cysteine. S-Farnesyl protein + H2O <=> Protein C-terminal S-farnesyl-L-cysteine + Peptide (R09845, EC 3.4.24.84). Catalysed by STE24 endopeptidase: TBH_C1521.
